AGORA2 Akkermansia muciniphila YL44: Aminosugar metabolism
Organism: Akkermansia muciniphila YL44
13 reactions and 20 genes.

1. N-Acetylneuraminate lyase, EC 4.1.3.3
   N-acetylneuraminate → N-acetyl-D-mannosamine + Pyruvate  (cytosol)
   Genes: Akkermansia_muciniphila_YL44__.RAST.CDS.1256

2. N-Acetylglucosamine 2-Epimerase, EC 5.1.3.8
   N-acetyl-D-glucosamine ⇌ N-acetyl-D-mannosamine  (cytosol)
   Genes: Akkermansia_muciniphila_YL44__.RAST.CDS.1257

3. Hexosaminidase, EC 3.2.1.52
   N,N-diacetylchitobiose + H2O ⇌ 2 N-acetyl-D-glucosamine  (cytosol)
   Genes: Akkermansia_muciniphila_YL44__.RAST.CDS.2050 or Akkermansia_muciniphila_YL44__.RAST.CDS.1228 or Akkermansia_muciniphila_YL44__.RAST.CDS.884 or Akkermansia_muciniphila_YL44__.RAST.CDS.1454 or Akkermansia_muciniphila_YL44__.RAST.CDS.1107 or Akkermansia_muciniphila_YL44__.RAST.CDS.1508 or Akkermansia_muciniphila_YL44__.RAST.CDS.2670 or Akkermansia_muciniphila_YL44__.RAST.CDS.164 or Akkermansia_muciniphila_YL44__.RAST.CDS.1493

4. N-Acetylglucosamine Kinase, EC 2.7.1.59
   N-acetyl-D-glucosamine + ATP → N-acetyl-D-glucosamine 6-phosphate(2-) + ADP + H+  (cytosol)

5. Phosphoacetylglucosamine Mutase, EC 5.4.2.3
   N-acetyl-D-glucosamine 6-phosphate(2-) ⇌ N-Acetyl-D-glucosamine 1-phosphate  (cytosol)

6. UDP-N-Acetylglucosamine Diphosphorylase, EC 2.7.7.23
   N-Acetyl-D-glucosamine 1-phosphate + H+ + UTP → Diphosphate + UDP-N-acetyl-alpha-D-glucosamine(2-)  (cytosol)
   Genes: (Akkermansia_muciniphila_YL44__.RAST.CDS.2603 or Akkermansia_muciniphila_YL44__.RAST.CDS.2604) and (Akkermansia_muciniphila_YL44__.RAST.CDS.2604 or Akkermansia_muciniphila_YL44__.RAST.CDS.2603)

7. UDP-N-Acetylglucosamine 4-Epimerase, EC 5.1.3.7
   UDP-N-acetyl-alpha-D-glucosamine(2-) ⇌ UDP-N-acetyl-D-galactosamine(2-)  (cytosol)
   Genes: Akkermansia_muciniphila_YL44__.RAST.CDS.275 or Akkermansia_muciniphila_YL44__.RAST.CDS.1630

8. UDP-N-acetylglucosamine acyltransferase, EC 2.3.1.129
   (R)-3-Hydroxytetradecanoyl-[acyl-carrier protein] + UDP-N-acetyl-alpha-D-glucosamine(2-) ⇌ acyl carrier protein + UDP-3-O-(3-hydroxytetradecanoyl)-N-acetylglucosamine  (cytosol)
   Genes: Akkermansia_muciniphila_YL44__.RAST.CDS.1803

9. UDP-N-acetylglucosamine 1-carboxyvinyltransferase (EC 2.5.1.7)
   Phosphoenolpyruvate + UDP-N-acetyl-alpha-D-glucosamine(2-) ⇌ phosphate + UDP-N-acetyl-3-O-(1-carboxyvinyl)-D-glucosamine  (cytosol)
   Genes: Akkermansia_muciniphila_YL44__.RAST.CDS.1201

10. N-Acetylglucosamine-6-Phosphate Deacetylase, EC 3.5.1.25
   N-acetyl-D-glucosamine 6-phosphate(2-) + H2O → Acetate + D-Glucosamine 6-phosphate  (cytosol)
   Genes: Akkermansia_muciniphila_YL44__.RAST.CDS.66

11. Glucosamine-6-Phosphate Deaminase, EC 3.5.99.6
   D-Glucosamine 6-phosphate + H2O → D-Fructose 6-phosphate + Ammonium  (cytosol)
   Genes: Akkermansia_muciniphila_YL44__.RAST.CDS.1116

12. Glutamine-Fructose-6-Phosphate Transaminase, EC 2.6.1.16
   D-Fructose 6-phosphate + L-glutamine → D-Glucosamine 6-phosphate + L-glutamate  (cytosol)

13. beta-1,4-N-acetylmannosaminyltransferase, EC 2.4.1.187
   UDP-N-acetyl-D-mannosamine + Undecaprenyl diphospho N-acetyl-glucosamine ⇌ N-Acetyl-beta-D-mannosaminyl-1,4-N-acetyl-D- glucosaminyldiphosphoundecaprenol + H+ + UDP  (cytosol)
   Genes: Akkermansia_muciniphila_YL44__.RAST.CDS.2681